Organism: Trifolium pratense
Source: MapMan bin assignment (PLAZA 5.0)

Genes assigned to this bin (2):
- TPR.G10549
- TPR.G19478

MapMan bin: Solute transport > channels > mechanosensitive cation channel (MCA)
Identifier: 24.3.6
Parent bin: Solute transport > channels
